CTAG2: predicted functional interactions
Reactome functional interaction network. Organism: Homo sapiens.

CTAG2 has a predicted functional interaction (classifier score) with OSGEP (0.92).